Organism: Pipistrellus kuhlii. Proteins placed by automatic annotation (unreviewed entries).

Sub-pathway: L-kynurenine from L-tryptophan
Step 1 of 2: tryptophan 2,3-dioxygenase (EC 1.13.11.11). Genes: TDO2 (mPipKuh1_017211, A0A7J7XCV1)
  L-tryptophan + O2 = N-formyl-L-kynurenine [RHEA:24536]
Step 2 of 2: arylformamidase (EC 3.5.1.9). Genes: AFMID (mPipKuh1_000421, A0A7J7SEA9)
  N-formyl-L-kynurenine + H2O = L-kynurenine + formate + H(+) [RHEA:13009]

Pathway: L-tryptophan degradation via kynurenine pathway (amino-acid degradation) in Pipistrellus kuhlii.
